A KEGG organism pathway
Organism: Colletotrichum fioriniae (Eukaryotes > Fungi > Ascomycetes > Sordariomycetes)
Genes are placed on KEGG's reference pathway by orthology. The organism may not use every step.

Reaction sequence 1
(1) Phosphoenolpyruvate + D-Erythrose 4-phosphate => 2-Dehydro-3-deoxy-D-arabino-heptonate 7-phosphate. Phosphoenolpyruvate + D-Erythrose 4-phosphate + H2O <=> 2-Dehydro-3-deoxy-D-arabino-heptonate 7-phosphate + Orthophosphate (R01826, EC 2.5.1.54). Catalysed by 3-deoxy-7-phosphoheptulonate synthase: CFIO01_08765, CFIO01_01138, CFIO01_09879.
(2) 2-Dehydro-3-deoxy-D-arabino-heptonate 7-phosphate => 3-Dehydroquinate. 2-Dehydro-3-deoxy-D-arabino-heptonate 7-phosphate <=> 3-Dehydroquinate + Orthophosphate (R03083, EC 4.2.3.4). Catalysed by 3-dehydroquinate synthase: CFIO01_11686; pentafunctional AROM polypeptide: CFIO01_03140.
(3) 3-Dehydroquinate <=> 3-Dehydroshikimate. 3-Dehydroquinate <=> 3-Dehydroshikimate + H2O (R03084, EC 4.2.1.10). Catalysed by 3-dehydroquinate dehydratase I: CFIO01_11868; 3-dehydroquinate dehydratase II: CFIO01_01554; pentafunctional AROM polypeptide: CFIO01_03140.
(4) 3-Dehydroshikimate <=> Shikimate. Shikimate + NADP+ <=> 3-Dehydroshikimate + NADPH + H+ (R02413, EC 1.1.1.25). Catalysed by pentafunctional AROM polypeptide: CFIO01_03140.
(5) Shikimate => Shikimate 3-phosphate. ATP + Shikimate <=> ADP + Shikimate 3-phosphate (R02412, EC 2.7.1.71). Catalysed by pentafunctional AROM polypeptide: CFIO01_03140.
(6) Shikimate 3-phosphate <=> 5-O-(1-Carboxyvinyl)-3-phosphoshikimate. Phosphoenolpyruvate + Shikimate 3-phosphate <=> Orthophosphate + 5-O-(1-Carboxyvinyl)-3-phosphoshikimate (R03460, EC 2.5.1.19). Catalysed by pentafunctional AROM polypeptide: CFIO01_03140.
(7) 5-O-(1-Carboxyvinyl)-3-phosphoshikimate => Chorismate. 5-O-(1-Carboxyvinyl)-3-phosphoshikimate <=> Chorismate + Orthophosphate (R01714, EC 4.2.3.5). Catalysed by chorismate synthase: CFIO01_11901.

Reaction sequence 2
(1) Chorismate => Anthranilate. Chorismate + Ammonia <=> Anthranilate + Pyruvate + H2O (R00985, EC 4.1.3.27). Catalysed by anthranilate synthase component I: CFIO01_07216; anthranilate synthase / indole-3-glycerol phosphate synthase / phosphoribosylanthranilate isomerase: CFIO01_11804. Alternatively: Chorismate + L-Glutamine <=> Anthranilate + Pyruvate + L-Glutamate (R00986, EC 4.1.3.27). Catalysed by anthranilate synthase component I: CFIO01_07216; anthranilate synthase / indole-3-glycerol phosphate synthase / phosphoribosylanthranilate isomerase: CFIO01_11804.
(2) Anthranilate <=> N-(5-Phospho-D-ribosyl)anthranilate. N-(5-Phospho-D-ribosyl)anthranilate + Diphosphate <=> Anthranilate + 5-Phospho-alpha-D-ribose 1-diphosphate (R01073, EC 2.4.2.18). Catalysed by anthranilate phosphoribosyltransferase: CFIO01_00333.
(3) N-(5-Phospho-D-ribosyl)anthranilate <=> 1-(2-Carboxyphenylamino)-1-deoxy-D-ribulose 5-phosphate (R03509, EC 5.3.1.24). Catalysed by anthranilate synthase / indole-3-glycerol phosphate synthase / phosphoribosylanthranilate isomerase: CFIO01_11804.
(4) 1-(2-Carboxyphenylamino)-1-deoxy-D-ribulose 5-phosphate <=> Indoleglycerol phosphate. 1-(2-Carboxyphenylamino)-1-deoxy-D-ribulose 5-phosphate <=> Indoleglycerol phosphate + CO2 + H2O (R03508, EC 4.1.1.48). Catalysed by anthranilate synthase / indole-3-glycerol phosphate synthase / phosphoribosylanthranilate isomerase: CFIO01_11804.
(5) Indoleglycerol phosphate <=> L-Tryptophan. L-Serine + Indoleglycerol phosphate <=> L-Tryptophan + D-Glyceraldehyde 3-phosphate + H2O (R02722, EC 4.2.1.20). Catalysed by tryptophan synthase: CFIO01_00702.

Reaction sequence 3
(1) Chorismate <=> Prephenate (R01715, EC 5.4.99.5). Catalysed by chorismate mutase: CFIO01_03057.
(2) Prephenate => Phenylpyruvate. Prephenate <=> Phenylpyruvate + H2O + CO2 (R01373, EC 4.2.1.51, 4.2.1.91). Catalysed by cyclohexadienyl dehydratase: CFIO01_08564; prephenate dehydratase: CFIO01_13614.
(3) Phenylpyruvate <=> L-Phenylalanine. L-Phenylalanine + 2-Oxoglutarate <=> Phenylpyruvate + L-Glutamate (R00694, EC 2.6.1.1, 2.6.1.5, 2.6.1.57, 2.6.1.9). Catalysed by histidinol-phosphate aminotransferase: CFIO01_07756; aromatic amino acid aminotransferase I / 2-aminoadipate transaminase: CFIO01_12021, CFIO01_05667, CFIO01_06036; aspartate aminotransferase, cytoplasmic: CFIO01_01828, CFIO01_08161, CFIO01_11788; aspartate aminotransferase, mitochondrial: CFIO01_00705.

Reaction sequence 4
(1) Chorismate <=> Prephenate. Reaction R01715 (CFIO01_03057), as in step 1 of reaction sequence 3.
(2) Prephenate <=> 3-(4-Hydroxyphenyl)pyruvate. Prephenate + NADP+ <=> 3-(4-Hydroxyphenyl)pyruvate + CO2 + NADPH + H+ (R01730, EC 1.3.1.13). Catalysed by prephenate dehydrogenase (NADP+): CFIO01_12153.
(3) 3-(4-Hydroxyphenyl)pyruvate <=> L-Tyrosine. L-Tyrosine + 2-Oxoglutarate <=> 3-(4-Hydroxyphenyl)pyruvate + L-Glutamate (R00734, EC 2.6.1.1, 2.6.1.5, 2.6.1.57, 2.6.1.9). Catalysed by histidinol-phosphate aminotransferase: CFIO01_07756; aromatic amino acid aminotransferase I / 2-aminoadipate transaminase: CFIO01_12021, CFIO01_05667, CFIO01_06036; aspartate aminotransferase, cytoplasmic: CFIO01_01828, CFIO01_08161, CFIO01_11788; aspartate aminotransferase, mitochondrial: CFIO01_00705.

Further reactions
  L-Arogenate => L-Phenylalanine. L-Arogenate <=> L-Phenylalanine + H2O + CO2 (R00691, EC 4.2.1.51, 4.2.1.91). Catalysed by cyclohexadienyl dehydratase: CFIO01_08564; prephenate dehydratase: CFIO01_13614.
  3-Dehydroshikimate => 3,4-Dihydroxybenzoate. 3-Dehydroshikimate <=> 3,4-Dihydroxybenzoate + H2O (R01627, EC 4.2.1.118). Catalysed by 3-dehydroshikimate dehydratase: CFIO01_09602, CFIO01_01550.
  Quinate <=> 3-Dehydroquinate. Quinate + NAD+ <=> 3-Dehydroquinate + NADH + H+ (R01872, EC 1.1.1.24). Catalysed by quinate dehydrogenase: CFIO01_09601, CFIO01_01549.

The pathway described above: Phenylalanine, tyrosine and tryptophan biosynthesis - Colletotrichum fioriniae
KEGG pathway cfj00400
Class: Metabolism > Amino acid metabolism

Modules complete in this genome
  Shikimate pathway, phosphoenolpyruvate + erythrose-4P => chorismate (M00022)
  Tryptophan biosynthesis, chorismate => tryptophan (M00023)
  Phenylalanine biosynthesis, chorismate => phenylpyruvate => phenylalanine (M00024)
  Tyrosine biosynthesis, chorismate => HPP => tyrosine (M00025)
